Pathway: Arginine biosynthesis - Thiosulfatimonas sediminis
KEGG pathway tse00220
Organism: Thiosulfatimonas sediminis (Prokaryotes > Bacteria > other Gammaproteobacteria > Thiosulfatimonas)
The steps and any description are KEGG's general ones. This genome's genes are matched to them by orthology.
Class: Metabolism > Amino acid metabolism

## Ornithine biosynthesis, glutamate => ornithine (module M00028, complete in this genome)
1) L-Glutamate => N-Acetyl-L-glutamate. Acetyl-CoA + L-Glutamate <=> CoA + N-Acetyl-L-glutamate (R00259, EC 2.3.1.1). Catalysed by glutamate N-acetyltransferase / amino-acid N-acetyltransferase: argJ (THMIRHAS_18940); amino-acid N-acetyltransferase: argA (THMIRHAS_18810).
2) N-Acetyl-L-glutamate => N-Acetyl-L-glutamate 5-phosphate. ATP + N-Acetyl-L-glutamate <=> ADP + N-Acetyl-L-glutamate 5-phosphate (R02649, EC 2.7.2.8). Catalysed by acetylglutamate kinase: argB (THMIRHAS_22650).
3) N-Acetyl-L-glutamate 5-phosphate => N-Acetyl-L-glutamate 5-semialdehyde. N-Acetyl-L-glutamate 5-semialdehyde + Orthophosphate + NADP+ <=> N-Acetyl-L-glutamate 5-phosphate + NADPH + H+ (R03443, EC 1.2.1.38). Catalysed by N-acetyl-gamma-glutamyl-phosphate reductase: argC (THMIRHAS_21820).
4) N-Acetyl-L-glutamate 5-semialdehyde => N-Acetylornithine. N-Acetylornithine + 2-Oxoglutarate <=> N-Acetyl-L-glutamate 5-semialdehyde + L-Glutamate (R02283, EC 2.6.1.11). Catalysed by acetylornithine/N-succinyldiaminopimelate aminotransferase: argD (THMIRHAS_20050).
5) N-Acetylornithine <=> L-Ornithine. N-Acetylornithine + L-Glutamate <=> L-Ornithine + N-Acetyl-L-glutamate (R02282, EC 2.3.1.35). Catalysed by glutamate N-acetyltransferase / amino-acid N-acetyltransferase: argJ.

## Arginine biosynthesis, ornithine => arginine (module M00844, complete in this genome)
1) Carbamoyl phosphate + L-Ornithine => L-Citrulline. Carbamoyl phosphate + L-Ornithine <=> Orthophosphate + L-Citrulline (R01398, EC 2.1.3.3). Catalysed by ornithine carbamoyltransferase: argF (THMIRHAS_20060).
2) L-Citrulline + L-Aspartate => N-(L-Arginino)succinate. ATP + L-Citrulline + L-Aspartate <=> AMP + Diphosphate + N-(L-Arginino)succinate (R01954, EC 6.3.4.5). Catalysed by argininosuccinate synthase: argG (THMIRHAS_11070).
3) N-(L-Arginino)succinate => L-Arginine + Fumarate. N-(L-Arginino)succinate <=> Fumarate + L-Arginine (R01086, EC 4.3.2.1). Catalysed by argininosuccinate lyase: argH (THMIRHAS_01210).

## Ornithine-ammonia cycle (module M00978, partly present)
1) Ammonia => L-Glutamine. ATP + L-Glutamate + Ammonia <=> ADP + Orthophosphate + L-Glutamine (R00253, EC 6.3.1.2). Catalysed by glutamine synthetase: THMIRHAS_07180.
2) L-Glutamine => Carbamoyl phosphate. 2 ATP + L-Glutamine + HCO3- + H2O <=> 2 ADP + Orthophosphate + L-Glutamate + Carbamoyl phosphate (R00575, EC 6.3.5.5). Catalysed by carbamoyl-phosphate synthase large subunit: carB (THMIRHAS_16100); carbamoyl-phosphate synthase small subunit: carA (THMIRHAS_16110).
3) Carbamoyl phosphate => L-Citrulline. Reaction R01398 (argF), as in step 1 of module M00844.
4) L-Citrulline => N-(L-Arginino)succinate. Reaction R01954 (argG), as in step 2 of module M00844.
5) N-(L-Arginino)succinate => L-Arginine. Reaction R01086 (argH), as in step 3 of module M00844.
6) L-Arginine => CO2 + Ammonia. Reaction R13308. No gene is listed for this step.

## Further reactions
  L-Glutamine => Ammonia. L-Glutamine + H2O <=> L-Glutamate + Ammonia (R00256, EC 6.3.5.5). Catalysed by carbamoyl-phosphate synthase large subunit: carB; carbamoyl-phosphate synthase small subunit: carA.
  Urea => Ammonia + HCO3-. Urea + 2 H2O <=> HCO3- + 2 Ammonia (R13420, EC 3.5.1.5). Catalysed by urease subunit alpha: ureC (THMIRHAS_05550); urease subunit beta: ureB (THMIRHAS_05540); urease subunit gamma: ureA (THMIRHAS_05530).
  2-Oxoglutarate => L-Glutamate. L-Aspartate + 2-Oxoglutarate <=> Oxaloacetate + L-Glutamate (R00355, EC 2.6.1.1). Catalysed by aspartate aminotransferase: aspC (THMIRHAS_05800).

## Modules complete in this genome
  Ornithine biosynthesis, glutamate => ornithine (M00028)
  Arginine biosynthesis, ornithine => arginine (M00844)
